Organism: Eutypa lata UCREL1. Proteins placed by automatic annotation (unreviewed entries).

Member: nitrite reductase [NAD(P)H] (EC 1.7.1.4); nitrite reductase (NADH) (EC 1.7.1.15). Genes: UCREL1_8516 (M7TCU9)
  NH4(+) + 3 NAD(+) + 2 H2O = nitrite + 3 NADH + 5 H(+) [RHEA:24628]
  NH4(+) + 3 NADP(+) + 2 H2O = nitrite + 3 NADPH + 5 H(+) [RHEA:24632]

Pathway: nitrate reduction (assimilation) (nitrogen metabolism) in Eutypa lata UCREL1.
